# Biosynthesis of various other secondary metabolites - Saccharothrix espanaensis
KEGG pathway sesp00997
Organism: Saccharothrix espanaensis (Prokaryotes > Bacteria > Actinomycetota > Saccharothrix)
The steps and any description are KEGG's general ones. This genome's genes are matched to them by orthology.
Class: Metabolism > Biosynthesis of other secondary metabolites

Grixazone biosynthesis, aspartate 4-semialdehyde => grixazone B (module M00905, partly present)
Step 1: L-Aspartate 4-semialdehyde => 2-Amino-4,5-dihydroxy-6-oxo-7-(phosphooxy)heptanoate. 2-Amino-4,5-dihydroxy-6-oxo-7-(phosphooxy)heptanoate <=> Glycerone phosphate + L-Aspartate 4-semialdehyde (R10673, EC 4.1.2.56). Catalysed by 2-amino-4,5-dihydroxy-6-oxo-7-(phosphooxy)heptanoate synthase: griI2 (BN6_63900), griI1 (BN6_21360).
Step 2: 2-Amino-4,5-dihydroxy-6-oxo-7-(phosphooxy)heptanoate => 3-Amino-4-hydroxybenzoate. 2-Amino-4,5-dihydroxy-6-oxo-7-(phosphooxy)heptanoate <=> 3-Amino-4-hydroxybenzoate + Orthophosphate + 2 H2O (R10469, EC 4.1.99.20). Catalysed by 3-amino-4-hydroxybenzoic acid synthase: griH2 (BN6_63890), griH1 (BN6_21370).
Step 3: 3-Amino-4-hydroxybenzoate => Grixazone B. Reaction R10720. No gene is listed for this step.

Further reactions
L-Lysine => N6-Hydroxy-L-lysine. L-Lysine + Oxygen + NADPH + H+ <=> N6-Hydroxy-L-lysine + NADP+ + H2O (R00448, EC 1.14.13.59). Catalysed by lysine N6-hydroxylase: iucD (BN6_51340).
O-Phospho-L-serine => N-[(2S)-2-Amino-2-carboxyethyl]-L-glutamate. O-Phospho-L-serine + L-Glutamate <=> N-[(2S)-2-Amino-2-carboxyethyl]-L-glutamate + Orthophosphate (R11705, EC 2.5.1.140). Catalysed by N-(2-amino-2-carboxyethyl)-L-glutamate synthase: BN6_32460.
